# Amino acid metabolism > biosynthesis > aspartate family > aspartate-derived amino acids > methionine > transsulfuration pathway

Organism: Salvia bowleyana
Source: MapMan bin assignment (PLAZA 5.0)

Amino acid metabolism > biosynthesis > aspartate family > aspartate-derived amino acids > methionine > transsulfuration pathway > cystathionine gamma-synthase (1):
- SalBow1G3742

Amino acid metabolism > biosynthesis > aspartate family > aspartate-derived amino acids > methionine > transsulfuration pathway > cystathionine beta-lyase (1):
SalBow2G1785

Identifier: 4.1.2.2.6.1
Parent bin: Amino acid metabolism > biosynthesis > aspartate family > aspartate-derived amino acids > methionine
Child terms with annotated genes: Amino acid metabolism > biosynthesis > aspartate family > aspartate-derived amino acids > methionine > transsulfuration pathway > cystathionine gamma-synthase (1); Amino acid metabolism > biosynthesis > aspartate family > aspartate-derived amino acids > methionine > transsulfuration pathway > cystathionine beta-lyase (1)
